Phytohormone action > signalling peptides > CRP (cysteine-rich-peptide) category > RALF/RALFL-peptide activity > RALF-peptide receptor (CrRLK1L)
Trifolium pratense, MapMan bin assignment (PLAZA 5.0)

Identifier: 11.10.2.4.2
Parent bin: Phytohormone action > signalling peptides > CRP (cysteine-rich-peptide) category > RALF/RALFL-peptide activity

Genes assigned to this bin (21):
TPR.G11618, TPR.G12951, TPR.G1858, TPR.G2034, TPR.G23381, TPR.G23850, TPR.G23886, TPR.G24337, TPR.G26355, TPR.G2960, TPR.G32880, TPR.G33447, TPR.G33538, TPR.G34469, TPR.G34479, TPR.G38491, TPR.G38514, TPR.G4247, TPR.G4273, TPR.G6912, TPR.G7738
